Adipocytokine signaling pathway - Meleagris gallopavo (turkey)
KEGG pathway mgp04920
Organism: Meleagris gallopavo (turkey) (Eukaryotes > Animals > Birds > Galliformes)
Projected from a reference pathway through KEGG orthologs, so not all of it need apply to this organism.
Class: Organismal Systems > Endocrine system

[Interactions and regulation (reference wiring, genes placed by orthology)]
  TNFRSF1A activates TRADD/100542387 [TRADD].
  TRADD/100542387 [TRADD] activates TRAF2.
  TRAF2 indirectly activates MTOR, MAPK9/MAPK10/MAPK8 and CHUK/IKBKB.
  MTOR inhibits IRS1/IRS4/IRS2.
  CHUK/IKBKB phosphorylates NFKBIB/NFKBIA/NFKBIE.
  CHUK/IKBKB inhibits IRS1/IRS4/IRS2 by phosphorylation.
  MAPK9/MAPK10/MAPK8 inhibits IRS1/IRS4/IRS2 by phosphorylation.
  TNFRSF1B activates TRAF2.
  NFKB1 dissociates from NFKBIB/NFKBIA/NFKBIE.
  NFKB1 induces expression of SOCS3.
  SOCS3 inhibits IRS1/IRS4/IRS2, LEPR and JAK2.
  LEPR activates JAK2.
  LEPR indirectly activates PPARA and STK11.
  JAK2 activates STAT3 and PTPN11/100541480 [PTPN11] by phosphorylation.
  STAT3 induces expression of SOCS3, POMC and CPT1A.
  STAT3 represses expression of PPARGC1A, AGRP and NPY.
  CPT1A is linked to ACSL4 group (ACSL4, ACSL1, ACSL5, ACSL6, ACSL3, ACSBG2, ACSBG1) via Acyl-CoA.
  ACSL4 group is linked to Fatty acid (relation type not given).
  PPARA induces expression of CPT1A.
  PPARA is linked to Long-chain fatty acid (relation type not given).
  STK11 activates PRKAA1 group (PRKAA1, PRKAA2, PRKAB1, PRKAB2, PRKAG3, PRKAG2, PRKAG1, 104916235 [PRKAA]) by phosphorylation.
  PRKAA1 group indirectly activates SLC2A1/LOC104916152.
  PRKAA1 group indirectly inhibits PCK1 and G6PC2/G6PC1/G6PC3.
  PRKAA1 group inhibits ACACB by phosphorylation.
  ACACB is linked to CPT1A via Malonyl-CoA.
  PRKCQ activates CHUK/IKBKB and MAPK9/MAPK10/MAPK8.
  PRKCQ is linked to Diacylglycerol (relation type not given).
  AKT1/AKT3/LOC104916841 is linked to N-Acylsphingosine (relation type not given).
  CD36 is linked to Fatty acid (relation type not given).
  ADIPOQ activates ADIPOR1/ADIPOR2.
  ADIPOR1/ADIPOR2 indirectly activates PPARA.
  ADIPOR1/ADIPOR2 binds APPL1.
  Calcium cation activates CAMKK2.
  CAMKK2 activates PRKAA1 group by phosphorylation.
  RXRA/RXRG is linked to 9-cis-Retinoic acid (relation type not given).

[Genes]
  G6PC2 (100544089): glucose-6-phosphatase 2 isoform X1 [K01084; EC 3.1.3.9]
  G6PC1 (100548217): glucose-6-phosphatase [K01084; EC 3.1.3.9]
  G6PC3 (100550936): glucose-6-phosphatase 3 [K01084; EC 3.1.3.9]
  PCK1 (100549136): phosphoenolpyruvate carboxykinase, cytosolic [GTP] [K01596; EC 4.1.1.32]
  ACSL4 (100539925): long-chain-fatty-acid--CoA ligase 4 [K01897; EC 6.2.1.3]
  ACSL1 (100546186): long-chain-fatty-acid--CoA ligase 1 isoform X2 [K01897; EC 6.2.1.3]
  ACSL5 (100548195): long-chain-fatty-acid--CoA ligase 5 [K01897; EC 6.2.1.3]
  ACSL6 (100548919): long-chain-fatty-acid--CoA ligase 6 isoform X1 [K01897; EC 6.2.1.3]
  ACSL3 (100549940): long-chain-fatty-acid--CoA ligase 3-like [K01897; EC 6.2.1.3]
  ACACB (100539060): acetyl-CoA carboxylase 2 isoform X1 [K01946; EC 6.4.1.2, 6.3.4.14, 2.1.3.15]
  NFKB1 (100547165): nuclear factor NF-kappa-B p105 subunit isoform X1 [K02580]
  NFKBIB (104916831): NF-kappa-B inhibitor beta [K02581]
  TNFRSF1A (100544064): tumor necrosis factor receptor superfamily member 1A isoform X1 [K03158]
  100542387: tumor necrosis factor receptor type 1-associated DEATH domain protein-like [K03171]
  TRADD (104909247): tumor necrosis factor receptor type 1-associated DEATH domain protein [K03171]
  TRAF2 (100545697): TNF receptor-associated factor 2 isoform X1 [K03173; EC 2.3.2.27]
  MAPK9 (100541011): mitogen-activated protein kinase 9 isoform X1 [K04440; EC 2.7.11.24]
  MAPK10 (100542628): mitogen-activated protein kinase 10 isoform X1 [K04440; EC 2.7.11.24]
  MAPK8 (100547737): mitogen-activated protein kinase 8 isoform X2 [K04440; EC 2.7.11.24]
  JAK2 (100548880): LOW QUALITY PROTEIN: tyrosine-protein kinase JAK2 [K04447; EC 2.7.10.2]
  AKT1 (100539659): RAC-alpha serine/threonine-protein kinase [K04456; EC 2.7.11.1]
  AKT3 (100545672): RAC-gamma serine/threonine-protein kinase isoform X2 [K04456; EC 2.7.11.1]
  LOC104916841 (104916841): RAC-beta serine\/threonine-protein kinase [K04456; EC 2.7.11.1]
  CHUK (100542478): inhibitor of nuclear factor kappa-B kinase subunit alpha [K04467; EC 2.7.11.10]
  STAT3 (100547142): signal transducer and activator of transcription 3 isoform X1 [K04692]
  SOCS3 (100547594): suppressor of cytokine signaling 3 [K04696]
  NFKBIA (100549878): NF-kappa-B inhibitor alpha [K04734]
  LEPR (100125334): leptin receptor precursor [K05062]
  TNFRSF1B (100544932): LOW QUALITY PROTEIN: tumor necrosis factor receptor superfamily member 1B [K05141]
  POMC (100540012): pro-opiomelanocortin [K05228]
  AGRP (100546516): agouti-related protein [K05231]
  NPY (100550594): pro-neuropeptide Y [K05232]
  NFKBIE (100551452): NF-kappa-B inhibitor epsilon [K05872]
  CD36 (100541847): platelet glycoprotein 4 [K06259]
  IRS4 (100540702): insulin receptor substrate 2 [K07187]
  IRS2 (100548754): insulin receptor substrate 2 [K07187]
  LOC104916152 (104916152): MFS transporter, SP family, solute carrier family 2 (facilitated glucose transporter), member 4 [K07191]
  PRKAA1 (100034740): protein kinase, AMP-activated, alpha 1 catalytic subunit [K07198; EC 2.7.11.31]
  104916235: 5'-AMP-activated protein kinase catalytic subunit alpha-1-like [K07198; EC 2.7.11.31]
  PRKAA2 (780945): 5'-AMP-activated protein kinase catalytic subunit alpha-2 [K07198; EC 2.7.11.31]
  PRKAB1 (100543948): 5'-AMP-activated protein kinase, regulatory beta subunit [K07199]
  PRKAB2 (100551469): 5'-AMP-activated protein kinase, regulatory beta subunit [K07199]
  PRKAG3 (100540283): 5'-AMP-activated protein kinase, regulatory gamma subunit [K07200]
  PRKAG2 (100544714): 5'-AMP-activated protein kinase, regulatory gamma subunit [K07200]
  PRKAG1 (104917024): 5'-AMP-activated protein kinase, regulatory gamma subunit [K07200]
  PPARGC1A (100542168): alpha peroxisome proliferator-activated receptor gamma coactivator 1-alpha [K07202]
  MTOR (100547037): serine/threonine-protein kinase mTOR [K07203; EC 2.7.11.1]
  IKBKB (100542558): inhibitor of nuclear factor kappa-B kinase subunit beta [K07209; EC 2.7.11.10]
  100541480: tyrosine-protein phosphatase non-receptor type 11-like [K07293; EC 3.1.3.48]
  PTPN11 (100550508): tyrosine-protein phosphatase non-receptor type 11 isoform X1 [K07293; EC 3.1.3.48]
  PPARA (100543442): peroxisome proliferator-activated receptor alpha [K07294]
  ADIPOQ (100544820): adiponectin [K07296]
  ADIPOR1 (100539225): adiponectin receptor [K07297]
  ADIPOR2 (100540730): adiponectin receptor [K07297]
  STK11 (100539688): serine/threonine-protein kinase STK11 isoform X1 [K07298; EC 2.7.11.1]
  SLC2A1 (100548312): MFS transporter, SP family, solute carrier family 2 (facilitated glucose transporter), member 1 [K07299]
  CAMKK2 (100543732): calcium/calmodulin-dependent protein kinase kinase 2 isoform X4 [K07359; EC 2.7.11.17]
  RXRA (100545391): retinoic acid receptor RXR-alpha isoform X1 [K08524]
  RXRG (100549220): retinoic acid receptor RXR-gamma isoform X1 [K08526]
  APPL1 (100547896): LOW QUALITY PROTEIN: DCC-interacting protein 13-alpha [K08733]
  CPT1A (100549362): carnitine O-palmitoyltransferase 1, liver isoform isoform X1 [K08765; EC 2.3.1.21]
  ACSBG2 (100542721): long-chain-fatty-acid--CoA ligase ACSBG2 isoform X1 [K15013; EC 6.2.1.3]
  ACSBG1 (100551321): long-chain-fatty-acid--CoA ligase ACSBG1 isoform X1 [K15013; EC 6.2.1.3]
  IRS1 (100539255): insulin receptor substrate 1 [K16172]
  PRKCQ (100547919): protein kinase C theta type [K18052; EC 2.7.11.13]
